Organism: Rattus norvegicus

Inferred computationally, by protein orthology, from the curated human pathway; names of forms and residue numbers follow that pathway's proteins.

Steps in order:

(1) RAB1:GTP recruits GBF1 to the ERGIC
Equation: RAB1:GTP [endoplasmic reticulum-Golgi intermediate compartment membrane] + GBF1(1-1860) [cytosol] + USO1 homodimer [cytosol] → RAB1:GTP:GBF1:USO1 [endoplasmic reticulum-Golgi intermediate compartment membrane]
Where:
  RAB1:GTP = complex of GTP, RAB1
  RAB1 = any of RAB1B, RAB1A
  USO1 homodimer = complex of 2 USO1
  RAB1:GTP:GBF1:USO1 = complex of RAB1:GTP, GBF1(1-1860), USO1 homodimer
Evidence (PubMed): 18524849, 12047556, 22013193, 15813748, 12634853, 16030262, 16633337, 17429068, 17956946, 16926190
Leads to: step 2

(2) GBF1 recruits ARF:GDP to the ERGIC
Equation: ARF:GDP [cytosol] + RAB1:GTP:GBF1:USO1 [endoplasmic reticulum-Golgi intermediate compartment membrane] → RAB1:GTP:GBF1:USO1:ARF:GDP [endoplasmic reticulum-Golgi intermediate compartment membrane]
Where:
  ARF:GDP = complex of GDP, ARFs
  ARFs = any of ARF4 {N-myristoylglycine at 2}, ARF5, ARF1, ARF3
  RAB1:GTP:GBF1:USO1:ARF:GDP = complex of ARF:GDP, RAB1:GTP:GBF1:USO1
Evidence (PubMed): 18524849, 22013193, 25436559, 16030262, 16633337, 17429068, 20357002, 11726511
Leads to: step 3

(3) GBF1 stimulates ARF nucleotide exchange
Equation: ATP [cytosol] + RAB1:GTP:GBF1:USO1:ARF:GDP [endoplasmic reticulum-Golgi intermediate compartment membrane] → RAB1:GTP:GBF1:USO1:ARF:GTP [endoplasmic reticulum-Golgi intermediate compartment membrane] + ADP [cytosol]
Catalysed by: RAB1:GTP:GBF1:USO1:ARF:GDP [endoplasmic reticulum-Golgi intermediate compartment membrane], guanyl-nucleotide exchange factor activity (active unit: GBF1(1-1860))
Where:
  RAB1:GTP:GBF1:USO1:ARF:GTP = complex of ARF:GTP, RAB1:GTP:GBF1:USO1
  ARF:GTP = complex of GTP, ARFs
Evidence (PubMed): 15616190, 12047556, 22013193, 15813748, 17956946
Leads to: step 4

(4) Active ARF recruits coatomer
Equation: RAB1:GTP:GBF1:USO1:ARF:GTP [endoplasmic reticulum-Golgi intermediate compartment membrane] + coatomer [cytosol] → RAB1:GTP:GBF1:USO1:ARF:GTP:coatomer [endoplasmic reticulum-Golgi intermediate compartment membrane]
Where:
  coatomer = complex of trimeric coatomer complex, tetrameric coatomer complex
  trimeric coatomer complex = complex of COPA, COPB2, COPE
  tetrameric coatomer complex = complex of COPG1,2, COPB1, COPZ1,2, ARCN1
  COPG1,2 = any of COPG2, COPG1
  COPZ1,2 = any of COPZ2, COPZ1
  RAB1:GTP:GBF1:USO1:ARF:GTP:coatomer = complex of RAB1:GTP:GBF1:USO1:ARF:GTP, coatomer
Evidence (PubMed): 17451557, 9751720, 1898986, 10921873, 22304919, 17360540, 22013193, 1957170, 1631136, 9114004, 18283113, 1680566, 10318838, 16940185, 8132710, 8505331, 21844168, 16926190
Leads to: step 5

(5) ARFGAP, cargo, v-SNAREs and p24 proteins bind nascent COPI complex
Equation: ANK1 [cytosol] + RAB1:GTP:GBF1:USO1:ARF:GTP:coatomer [endoplasmic reticulum-Golgi intermediate compartment membrane] + PalmC-YKT6 [endoplasmic reticulum-Golgi intermediate compartment membrane] + ERGIC-to-cis-Golgi cargo [endoplasmic reticulum-Golgi intermediate compartment membrane] + Spectrin tetramer [cytosol] + ARFGAP1,2,3 [cytosol] + p24 dimers [endoplasmic reticulum-Golgi intermediate compartment membrane] → RAB1:GTP:GBF1:USO1:ARF:GTP:coatomer:ARFGAP1,2,3:PalmC-YKT6:p24 dimers:cargo:spectrin:ankyrin [endoplasmic reticulum-Golgi intermediate compartment membrane]
Where:
  PalmC-YKT6: with S-palmitoyl-L-cysteine at 194
  ERGIC-to-cis-Golgi cargo = any of KDELR1, Homologues of 6xHC-INS(25-110), BET1, GPI-CD55, TMED2:TMED10 tetramer:GPI-CD59, GPI-FOLR1, KDELR2, KDELR3
  Homologues of 6xHC-INS(25-110) = any of 6xHC-INS(25-110) (Ins1), 6xHC-INS(25-110) (Ins2)
  6xHC-INS(25-110) (Ins1): with L-cystine (cross-link) at 31, L-cystine (cross-link) at 43, L-cystine (cross-link) at 95
  6xHC-INS(25-110) (Ins2): with L-cystine (cross-link) at 31, L-cystine (cross-link) at 43, L-cystine (cross-link) at 95
  GPI-CD55: with L-serine amide at 353
  TMED2:TMED10 tetramer:GPI-CD59, GPI-FOLR1 = complex of GPI-CD59, GPI-FOLR1, TMED2:TMED10 tetramer
  GPI-CD59, GPI-FOLR1 = any of GPI-CD59 (Cd59b), GPI-FOLR1
  GPI-CD59 (Cd59b): with L-asparagine amide at 102
  GPI-FOLR1: with L-serine amide at 201
  TMED2:TMED10 tetramer = complex of 2 TMED10, 2 TMED2
  Spectrin tetramer = complex of 2 SPTA:SPTB
  SPTA:SPTB = complex of Spectrin alpha chain, Spectrin beta chain
  Spectrin alpha chain = any of SPTA1, Sptan1
  Spectrin beta chain = any of SPTB, SPTBN1, SPTBN2, SPTBN4, SPTBN5
  ARFGAP1,2,3 = any of Arfgap2, Arfgap1, Arfgap3
  p24 dimers = any of TMED10 dimer, TMED2 dimer, TMED3 dimer, TMED7 dimer, TMED9 dimer
  TMED10 dimer = complex of 2 TMED10
  TMED2 dimer = complex of 2 TMED2
  TMED3 dimer = complex of 2 TMED3
  TMED7 dimer = complex of 2 TMED7
  TMED9 dimer = complex of 2 TMED9
  RAB1:GTP:GBF1:USO1:ARF:GTP:coatomer:ARFGAP1,2,3:PalmC-YKT6:p24 dimers:cargo:spectrin:ankyrin = complex of ANK1, RAB1:GTP:GBF1:USO1:ARF:GTP:coatomer, PalmC-YKT6, ERGIC-to-cis-Golgi cargo, Spectrin tetramer, p24 dimers, ARFGAP1,2,3
Evidence (PubMed): 9990005, 14654841, 9288971, 25436559, 17253781, 18182008, 22094269, 9751720, 21219331, 11689559, 11703931, 15632110, 19296914, 11172815, 16633337, 19109418, 8991093, 16940185, 10761932, 9405360, 8128252, 17760859, 9380700, 11461920, 19631211, 17927562, 9671725, 8636227, 18809720, 11748249, 19015319, 10052452, 9244307, 20427317, 8001155, 11726511
Leads to: step 6

(6) ARFGAPs stimulate ARF GTPase activity
Equation: RAB1:GTP:GBF1:USO1:ARF:GTP:coatomer:ARFGAP1,2,3:PalmC-YKT6:p24 dimers:cargo:spectrin:ankyrin [endoplasmic reticulum-Golgi intermediate compartment membrane] → GBF1(1-1860) [cytosol] + ARF:GDP [cytosol] + ARFGAP1,2,3 [cytosol] + RAB1:GTP:USO1:coatomer:PalmC-YKT6:p24 dimers:cargo:spectrin:anykrin [transport vesicle]
Catalysed by: RAB1:GTP:GBF1:USO1:ARF:GTP:coatomer:ARFGAP1,2,3:PalmC-YKT6:p24 dimers:cargo:spectrin:ankyrin [endoplasmic reticulum-Golgi intermediate compartment membrane], GTPase activity (active unit: ARFs) (EC 3.6.5.-)
Where:
  RAB1:GTP:USO1:coatomer:PalmC-YKT6:p24 dimers:cargo:spectrin:anykrin = complex of ANK1, PalmC-YKT6, RAB1:GTP:USO1:coatomer, ERGIC-to-cis-Golgi cargo, Spectrin tetramer, p24 dimers
  RAB1:GTP:USO1:coatomer = complex of RAB1:GTP:USO1, coatomer
  RAB1:GTP:USO1 = complex of RAB1:GTP, USO1 homodimer
Evidence (PubMed): 20637885, 19631211, 8253837
Leads to: step 7

(7) ERGIC-to-Golgi vesicles bind dynein:dynactin
Equation: Dynein:Dynactin:microtubule [cytosol] + RAB1:GTP:USO1:coatomer:PalmC-YKT6:p24 dimers:cargo:spectrin:anykrin [transport vesicle] → RAB1:GTP:USO1 coatomer:PalmC-YKT6:p24 dimers:cargo:anykrin:spectrin:dynein:dynactin:microtubules [transport vesicle]
Where:
  Dynein:Dynactin:microtubule = complex of Dynein complex, Dynactin, Microtubule
  Dynein complex = complex of 2 DLCs, DHC dimer, 2 DLIs, 2 DICs
  DLCs = any of DYNLL1, DYNLL2
  DHC dimer = complex of 2 Dync1h1
  DLIs = any of Dync1li2, Dync1li1
  DICs = any of Dync1i1, Dync1i2
  Dynactin = complex of Dynactin rod, Dynactin arm
  Dynactin rod = complex of Arp1 octameric polymer, Ghost homologue of CAPZ, ACTR10:DCTN4:DCTN5:DCTN6
  Arp1 octameric polymer = complex of 8 ACTR1A
  ACTR10:DCTN4:DCTN5:DCTN6 = complex of Pointed end complex, ACTR10
  Pointed end complex = complex of D4ADD8, DCTN4, A0A8I6A0T5
  Dynactin arm = complex of DCTN1 dimer, Dynactin shoulder
  DCTN1 dimer = complex of 2 DCTN1-2
  Dynactin shoulder = complex of Dynamitin tetramer, DCTN3 dimer
  Dynamitin tetramer = complex of 4 DCTN2
  DCTN3 dimer = complex of 2 A0A8I6AIV4
  Microtubule = complex of 13 Microtubule protofilament
  RAB1:GTP:USO1 coatomer:PalmC-YKT6:p24 dimers:cargo:anykrin:spectrin:dynein:dynactin:microtubules = complex of Dynein:Dynactin:microtubule, RAB1:GTP:USO1:coatomer:PalmC-YKT6:p24 dimers:cargo:spectrin:anykrin
Evidence (PubMed): 9288971, 9380700, 11461920, 9671725, 8991093, 9323141, 15632110
Leads to: step 8

(8) Vesicle is tethered through binding GOLGA2:GORASP1, GOLGB1 and the COG complex
Equation: GOLGB1 homodimer [Golgi membrane] + Tmem115 [Golgi membrane] + RAB1:GTP:USO1 coatomer:PalmC-YKT6:p24 dimers:cargo:anykrin:spectrin:dynein:dynactin:microtubules [transport vesicle] + COG complex [Golgi membrane] + GOLGA2:GORASP1 [Golgi membrane] → Dynein:Dynactin:microtubule [cytosol] + RAB1:GTP:USO1:coatomer:PalmC-YKT6:p24 dimers:cargo:spectrin:anykrin:COG complex:GOLGA2:GORASP1:GOLGB1:TMEM115 [Golgi membrane]
Where:
  GOLGB1 homodimer = complex of 2 GOLGB1
  COG complex = complex of COG4, COG5, COG6, COG7, COG1, COG3, COG2, B5DF86
  GOLGA2:GORASP1 = complex of Gorasp1, GOLGA2
  RAB1:GTP:USO1:coatomer:PalmC-YKT6:p24 dimers:cargo:spectrin:anykrin:COG complex:GOLGA2:GORASP1:GOLGB1:TMEM115 = complex of GOLGB1 homodimer, Tmem115, RAB1:GTP:USO1:coatomer:PalmC-YKT6:p24 dimers:cargo:spectrin:anykrin, COG complex, GOLGA2:GORASP1
Evidence (PubMed): 7691276, 17274799, 15728195, 24806965, 18086915, 15878873, 11306556, 9490716, 9150144, 10679020, 16723730, 10903204, 23839779, 11285137, 11035033
Leads to: step 9

(9) cis-Golgi t-SNAREs bind YKT6 on tethered vesicle
Equation: cis-Golgi t-SNARES + RAB1:GTP:USO1:coatomer:PalmC-YKT6:p24 dimers:cargo:spectrin:anykrin:COG complex:GOLGA2:GORASP1:GOLGB1:TMEM115 → RAB1:GTP:USO1:coatomer:p24 dimers:cargo:spectrin:ankyrin:COG complex:GOLGA2:GORASP1:TMEM115:cis-SNARE complex
Location: Golgi membrane
Where:
  cis-Golgi t-SNARES = any of GOSR1:BET1L:STX5, GOSR1:GOSR2:STX5, GOSR1:BET1:STX5
  GOSR1:BET1L:STX5 = complex of GOSR1, BET1L, STX5
  GOSR1:GOSR2:STX5 = complex of GOSR1, STX5, GOSR2
  GOSR1:BET1:STX5 = complex of GOSR1, STX5, BET1
  RAB1:GTP:USO1:coatomer:p24 dimers:cargo:spectrin:ankyrin:COG complex:GOLGA2:GORASP1:TMEM115:cis-SNARE complex = complex of cis-Golgi t-SNARES, RAB1:GTP:USO1:coatomer:PalmC-YKT6:p24 dimers:cargo:spectrin:anykrin:COG complex:GOLGA2:GORASP1:GOLGB1:TMEM115
Evidence (PubMed): 22013193, 14742712, 9382863, 12388752, 23839779
Leads to: step 10

(10) COPI vesicle uncoating
Equation: RAB1:GTP:USO1:coatomer:p24 dimers:cargo:spectrin:ankyrin:COG complex:GOLGA2:GORASP1:TMEM115:cis-SNARE complex [Golgi membrane] → GOLGB1 homodimer [Golgi membrane] + ANK1 [cytosol] + p24 dimers [Golgi membrane] + Tmem115 [Golgi membrane] + COG complex [Golgi membrane] + Spectrin tetramer [cytosol] + ERGIC-to-cis-Golgi cargo [Golgi membrane] + USO1 homodimer [cytosol] + coatomer [cytosol] + RAB1:GDP [cytosol] + GOLGA2:GORASP1 [Golgi membrane] + cis-Golgi cis SNARE bundle [Golgi membrane]
Where:
  RAB1:GDP = complex of GDP, RAB1
  cis-Golgi cis SNARE bundle = complex of cis-Golgi t-SNARES, PalmC-YKT6
Evidence (PubMed): 22013193, 19758564, 19164740, 24119662
Leads to: step 11

(11) cis-Golgi cis-SNARE binds NSF and SNAPs
Equation: NSF hexamer [cytosol] + 3 SNAPs [cytosol] + cis-Golgi cis SNARE bundle [Golgi membrane] → cis-SNARE:3xSNAP:NSF hexamer [Golgi membrane]
Where:
  NSF hexamer = complex of 6 NSF
  SNAPs = any of NAPA, NAPB, NAPG
  cis-SNARE:3xSNAP:NSF hexamer = complex of NSF hexamer, 3 SNAPs, cis-Golgi cis SNARE bundle
Evidence (PubMed): 8620540, 19164740, 16912714, 8221884
Leads to: step 12

(12) NSF ATPase activity dissociates cis-SNARE at cis-Golgi
Equation: cis-SNARE:3xSNAP:NSF hexamer [Golgi membrane] + ATP [cytosol] → GOSR1 [Golgi membrane] + BET1L [Golgi membrane] + STX5 [Golgi membrane] + PalmC-YKT6 [Golgi membrane] + GOSR2 [Golgi membrane] + BET1 [Golgi membrane] + Pi [cytosol]
Catalysed by: cis-SNARE:3xSNAP:NSF hexamer [Golgi membrane], ATP hydrolysis activity (EC 3.6.1.3)
Evidence (PubMed): 10445031, 8620540, 10559959, 25492864, 19164740, 15037235, 21689688, 12070132, 9177194

Members (78): A0A8I6A0T5, A0A8I6AIV4, Actr10, Actr1a, Ank1, Arcn1, Arf1, Arf3, Arf4, Arf5, Arfgap1, Arfgap2, Arfgap3, B5DF86, Bet1, Bet1l, Cd55, Cd59b, Cog1, Cog2, Cog3, Cog4, Cog5, Cog6, Cog7, Copa, Copb1, Copb2, Cope, Copg1, Copg2, Copz1, Copz2, D4ADD8, Dctn1, Dctn2, Dctn4, Dync1h1, Dync1i1, Dync1i2, Dync1li1, Dync1li2, Dynll1, Dynll2, Folr1, Gbf1, Golga2, Golgb1, Gorasp1, Gosr1, Gosr2, Ins1, Ins2, Kdelr1, Kdelr2, Kdelr3, Napa, Napb, Napg, Nsf, Rab1a, Rab1b, Spta1, Sptan1, Sptb, Sptbn1, Sptbn2, Sptbn4, Sptbn5, Stx5, Tmed10, Tmed2, Tmed3, Tmed7, Tmed9, Tmem115, Uso1, Ykt6

These steps make up the pathway: COPI-mediated anterograde transport
Reactome R-RNO-6807878

Parent pathway: ER to Golgi Anterograde Transport

Evidence (PubMed): 22013193, 8334707, 9288971, 23378591, 23732476, 10825291, 9323141, 15632110